Organism: Solanum tuberosum
Source: MapMan bin assignment (PLAZA 5.0)

Genes assigned to this bin (1):
- LOC102599174 (transcription initiation factor IIF subunit alpha)

MapMan bin: RNA biosynthesis > RNA polymerase II-dependent transcription > transcription initiation > TFIIf basal transcription factor heterodimer > subunit alpha
Identifier: 15.3.3.4.1
Parent bin: RNA biosynthesis > RNA polymerase II-dependent transcription > transcription initiation > TFIIf basal transcription factor heterodimer
